EMBL GEMs Clostridium tetanomorphum DSM 665: Carbohydrates and related molecules
Organism: Clostridium tetanomorphum DSM 665
3 reactions and 2 genes.
The model file names no subsystems; reactions are grouped by the subsystem or pathway that their identifiers have in BiGG, VMH, KEGG or MetaCyc, so a group may be only a fragment of its pathway.

reaction | equation | compartment | EC | gene rule | PMID
FORAMD | H2O + Formamide -> Formate + Ammonium | cytosol | 3.5.1.49 | - | -
Gluconokinase | ATP + D Gluconate -> 6-Phospho-D-gluconate + ADP + H+ | cytosol | 2.7.1.12 | WP_085059072.1 | -
Salicin 6 phosphate glucohydrolase | H2O + Salicin 6-phosphate -> D-Glucose 6-phosphate + 2 Hydroxymethyl phenol | cytosol | 3.2.1.86 | WP_035151584.1 | -

Genes: WP_085059072.1, WP_035151584.1